2-deoxy-D-ribose 1-phosphate degradation in Hydrogenibacillus schlegelii

Class: Carbohydrate degradation. Proteins placed by automatic annotation (unreviewed entries).

Sub-pathway: D-glyceraldehyde 3-phosphate and acetaldehyde from 2-deoxy-alpha-D-ribose 1-phosphate
Step 2 of 2: deoxyribose-phosphate aldolase (EC 4.1.2.4). Genes: deoC (SA87_11160, A0A132NAA9)
  2-deoxy-D-ribose 5-phosphate = D-glyceraldehyde 3-phosphate + acetaldehyde [RHEA:12821]
